Carbohydrate-active enzymes of one genome, by CAZy family (locus or protein name [GenBank protein]).
Glycoside Hydrolases (GH) in 54 proteins; GlycosylTransferases (GT) in 27 proteins; Carbohydrate Esterases (CE) in 3 proteins; Carbohydrate-Binding Modules (CBM) in 6 proteins

GH1 (1): R3I39_06710 [WOO94401.1]
GH2 (5): R3I39_00555 [WOO95332.1]; R3I39_01420 [WOO95491.1]; R3I39_00485 [WOO95318.1]; R3I39_07105 [WOO94465.1]; R3I39_11275 [WOO95226.1]
GH3 (5): R3I39_11065 [WOO95184.1]; R3I39_01280 [WOO95464.1]; R3I39_09715 [WOO94939.1]; R3I39_01970 [WOO95585.1]; R3I39_07640 [WOO94564.1]
GH4 (1): R3I39_05315 [WOO96178.1]
GH13 (6): R3I39_10335 [WOO95053.1]; R3I39_03195 (PulA) [WOO95811.1]; R3I39_02455 [WOO95674.1]; R3I39_02465 [WOO95676.1]; R3I39_05575 [WOO96253.1]; R3I39_05410 [WOO96197.1]
GH15 (1): R3I39_03520 [WOO95871.1]
GH20 (2): R3I39_05325 [WOO96180.1]; R3I39_07320 (fragment) [WOO94504.1]
GH23 (2): R3I39_05815 [WOO94236.1]; R3I39_05890 [WOO94251.1]
GH30 (1): R3I39_02580 [WOO95699.1]
GH31 (4): R3I39_05365 [WOO96188.1]; R3I39_10895 [WOO95152.1]; R3I39_09760 (YicI) [WOO94947.1]; R3I39_00640 [WOO95349.1]
GH32 (2): R3I39_08365 [WOO94693.1]; R3I39_04000 [WOO95952.1]
GH33 (1): R3I39_10115 (fragment) [WOO95011.1]
GH36 (2): R3I39_05615 [WOO94199.1]; R3I39_06910 [WOO94433.1]
GH42 (1): R3I39_02585 [WOO95700.1]
GH43+CBM91 (1): R3I39_06690 [WOO94397.1]
GH51 (1): R3I39_00540 [WOO95329.1]
GH63 (1): R3I39_11265 [WOO95224.1]
GH77 (1): R3I39_10560 (MalQ) [WOO95090.1]
GH78 (3): R3I39_06715 [WOO94402.1]; R3I39_06695 [WOO94398.1]; R3I39_06675 [WOO94394.1]
GH92 (1): R3I39_05430 (fragment) [WOO96201.1]
GH112 (1): R3I39_04325 (GnpA) [WOO96008.1]
GH120 (1): R3I39_00570 [WOO95335.1]
GH123 (1): R3I39_00960 [WOO95407.1]
GH125 (1): R3I39_05320 [WOO96179.1]
GH127 (1): R3I39_02520 [WOO95687.1]
GHnc (4): R3I39_06720 [WOO94403.1]; R3I39_04690 [WOO96069.1]; R3I39_03765 [WOO95908.1]; R3I39_09445 [WOO94893.1]
GT2 (8): R3I39_04575 [WOO96047.1]; R3I39_08425 [WOO94705.1]; R3I39_04585 [WOO96236.1]; R3I39_04755 [WOO96082.1]; R3I39_03095 [WOO96217.1]; R3I39_03340 [WOO95838.1]; R3I39_04725 [WOO96076.1]; R3I39_04790 [WOO96088.1]
GT4 (11): R3I39_07635 (GlgA) [WOO96275.1]; R3I39_04610 [WOO96053.1]; R3I39_04765 [WOO96084.1]; R3I39_07030 [WOO94454.1]; R3I39_04730 [WOO96077.1]; R3I39_08840 [WOO94782.1]; R3I39_01400 [WOO95487.1]; R3I39_04635 [WOO96058.1]; R3I39_04620 [WOO96055.1]; R3I39_09480 [WOO94900.1]; R3I39_04735 [WOO96078.1]
GT28 (1): R3I39_09870 [WOO94967.1]
GT35 (1): R3I39_05550 [WOO94187.1]
GT39 (1): R3I39_03735 [WOO95902.1]
GT51 (2): R3I39_02515 [WOO95686.1]; R3I39_02065 [WOO95603.1]
GT87 (1): R3I39_01765 [WOO95551.1]
GT119 (1): R3I39_09875 [WOO94968.1]
GTnc (1): R3I39_04820 [WOO96094.1]
CE7 (2): R3I39_00565 [WOO95334.1]; R3I39_07315 [WOO94503.1]
CE9 (1): R3I39_10940 [WOO95161.1]
CBM12 (1): R3I39_09190 [WOO94844.1]
CBM48+GH13 (3): R3I39_05565 (GlgB) [WOO94190.1]; R3I39_08885 (GlgX) [WOO94789.1]; R3I39_05585 (GlgX) [WOO94193.1]
CBM50 (1): R3I39_04910 [WOO96112.1]

The entry described above is Actinomyces urogenitalis UMB10319.